A KEGG organism pathway
Organism: Corynebacterium comes (Prokaryotes > Bacteria > Actinomycetota > Corynebacterium)
Projected from a reference pathway through KEGG orthologs, so not all of it need apply to this organism.

Reaction sequence 1
Step 1: 3-Phospho-D-glycerate => 3-Phosphonooxypyruvate. 3-Phospho-D-glycerate + NAD+ <=> 3-Phosphonooxypyruvate + NADH + H+ (R01513, EC 1.1.1.95). Catalysed by D-3-phosphoglycerate dehydrogenase / 2-oxoglutarate reductase: serA (CETAM_05775).
Step 2: 3-Phosphonooxypyruvate => O-Phospho-L-serine. O-Phospho-L-serine + 2-Oxoglutarate <=> 3-Phosphonooxypyruvate + L-Glutamate (R04173, EC 2.6.1.52). Catalysed by phosphoserine aminotransferase: serC (CETAM_03585).
Step 3: O-Phospho-L-serine => L-Serine. O-Phospho-L-serine + H2O <=> L-Serine + Orthophosphate (R00582, EC 3.1.3.3). Catalysed by phosphoserine phosphatase: serB3 (CETAM_10935).

Reaction sequence 2 (genes listed for only part of it)
Step 1: D-Ribulose 5-phosphate + Formaldehyde => D-arabino-Hex-3-ulose 6-phosphate. Reaction R05338. No gene is listed for this step.
Step 2: D-arabino-Hex-3-ulose 6-phosphate => D-Fructose 6-phosphate. Reaction R05339. No gene is listed for this step.
Step 3: D-Fructose 6-phosphate => D-Fructose 1,6-bisphosphate. ATP + D-Fructose 6-phosphate <=> ADP + D-Fructose 1,6-bisphosphate (R00756, EC 2.7.1.11). Catalysed by ATP-dependent phosphofructokinase / diphosphate-dependent phosphofructokinase: pfkA (CETAM_05640).
Step 4: D-Fructose 1,6-bisphosphate <=> D-Glyceraldehyde 3-phosphate. D-Fructose 1,6-bisphosphate <=> Glycerone phosphate + D-Glyceraldehyde 3-phosphate (R01068, EC 4.1.2.13). Catalysed by fructose-bisphosphate aldolase, class I: fda (CETAM_13715); fructose-bisphosphate aldolase, class II: fba (CETAM_11935).

Further reactions
Glycine => L-Serine. 5,10-Methylenetetrahydrofolate + Glycine + H2O <=> Tetrahydrofolate + L-Serine (R00945, EC 2.1.2.1). Catalysed by glycine hydroxymethyltransferase: glyA1 (CETAM_04275).
2-Phospho-D-glycerate <=> Phosphoenolpyruvate. 2-Phospho-D-glycerate <=> Phosphoenolpyruvate + H2O (R00658, EC 4.2.1.11). Catalysed by enolase 1/2/3: eno (CETAM_04175).
Phosphoenolpyruvate => Oxaloacetate. Orthophosphate + Oxaloacetate <=> H2O + Phosphoenolpyruvate + CO2 (R00345, EC 4.1.1.31). Catalysed by phosphoenolpyruvate carboxylase: ppc (CETAM_07010).
Oxaloacetate => (S)-Malate. (S)-Malate + NAD+ <=> Oxaloacetate + NADH + H+ (R00342, EC 1.1.1.37). Catalysed by malate dehydrogenase: mdh (CETAM_10175).
Acetate <=> Acetyl phosphate. ATP + Acetate <=> ADP + Acetyl phosphate (R00315, EC 2.7.2.1). Catalysed by acetate kinase: ackA (CETAM_11880).
Acetyl phosphate <=> Acetyl-CoA. Acetyl-CoA + Orthophosphate <=> CoA + Acetyl phosphate (R00230, EC 2.3.1.8). Catalysed by phosphate acetyltransferase: pta (CETAM_11885).
(2R)-3-Sulfolactate => 3-Sulfopyruvate. (2R)-3-Sulfolactate + NAD+ <=> 3-Sulfopyruvate + NADH + H+ (R07136, EC 1.1.1.37). Catalysed by malate dehydrogenase: mdh.
D-Fructose 1,6-bisphosphate => D-Fructose 6-phosphate. D-Fructose 1,6-bisphosphate + H2O <=> D-Fructose 6-phosphate + Orthophosphate (R00762, EC 3.1.3.11). Catalysed by fructose-1,6-bisphosphatase II: glpX (CETAM_04440).
L-Serine => 5,10-Methylenetetrahydromethanopterin. L-Serine + 5,6,7,8-Tetrahydromethanopterin <=> 5,10-Methylenetetrahydromethanopterin + Glycine + H2O (R09099, EC 2.1.2.1). Catalysed by glycine hydroxymethyltransferase: glyA1.
2-Phospho-D-glycerate <=> 3-Phospho-D-glycerate (R01518, EC 5.4.2.11). Catalysed by 2,3-bisphosphoglycerate-dependent phosphoglycerate mutase: gpmA (CETAM_01840).
Pyruvate => Phosphoenolpyruvate. ATP + Pyruvate + H2O <=> AMP + Phosphoenolpyruvate + Orthophosphate (R00199, EC 2.7.9.2). Catalysed by pyruvate, water dikinase: ppsA1 (CETAM_05130), ppsA2 (CETAM_10260), cmdD (CETAM_10265).
Trimethylamine => Trimethylamine N-oxide. Trimethylamine + NADPH + H+ + Oxygen <=> Trimethylamine N-oxide + NADP+ + H2O (R05623, EC 1.14.13.148). Catalysed by trimethylamine monooxygenase: CETAM_05160.

This pathway is Methane metabolism - Corynebacterium comes.
KEGG pathway ccoe00680
Class: Metabolism > Energy metabolism

Modules complete in this genome
Serine biosynthesis, glycerate-3P => serine (M00020)
